Organism: Oryza sativa ssp. indica
Source: MapMan bin assignment (PLAZA 5.0)

Genes assigned to this bin (1):
- OsR498G0815045600.01

MapMan bin: Cell wall organisation > cellulose > cellulose synthase complex (CSC) > secondary cell wall CSC > regulatory protein (TED)
Identifier: 21.1.1.5.1
Parent bin: Cell wall organisation > cellulose > cellulose synthase complex (CSC) > secondary cell wall CSC
